A KEGG organism pathway
Organism: Adhaeretor mobilis (Prokaryotes > Bacteria > Planctomycetota > Adhaeretor)
Projected from a reference pathway through KEGG orthologs, so not all of it need apply to this organism.

[Reactions]
* 3-Oxo-OPC8-CoA => OPC6-CoA. OPC6-CoA + Acetyl-CoA <=> CoA + 3-Oxo-OPC8-CoA (R07891, EC 2.3.1.16). Catalysed by acetyl-CoA acyltransferase: fadA (HG15A2_00360).
* 3-Oxo-OPC6-CoA => OPC4-CoA. OPC4-CoA + Acetyl-CoA <=> CoA + 3-Oxo-OPC6-CoA (R07895, EC 2.3.1.16). Catalysed by acetyl-CoA acyltransferase: fadA.
* 3-Oxo-OPC4-CoA => (+)-7-Isojasmonic acid CoA. (+)-7-Isojasmonic acid CoA + Acetyl-CoA <=> CoA + 3-Oxo-OPC4-CoA (R07899, EC 2.3.1.16). Catalysed by acetyl-CoA acyltransferase: fadA.

[Compounds on the reference map, across all species]
Phosphatidylcholine; (9S,13S,15Z)-12-Oxophyto-10,15-dienoate; (9Z,15Z)-(13S)-12,13-Epoxyoctadeca-9,11,15-trienoic acid; (9S,13S,15Z)-12-Oxo-10,11-dihydrophyto-15-enoate; 13(S)-HPOT; (9Z,12Z,15Z)-Octadecatrienoic acid; (-)-Jasmonic acid; 3-Hexenol; Methyl jasmonate; Stearidonic acid; Traumatic acid; Traumatin; 3-Hexenal; 12-Oxo-9(Z)-dodecenoic acid; 13(S)-HOT; (+)-7-Isojasmonic acid; (+)-7-Isomethyljasmonate; Etherolenic acid; Colnelenic acid; 9(S)-HPOT; 9-Oxononanoic acid; 3,6-Nonadienal; 9,10-EOT; 10-OPDA; 9(S)-HOT; OPC8-CoA; trans-2-Enoyl-OPC8-CoA; 3-Oxo-OPC8-CoA; OPC6-CoA; trans-2-Enoyl-OPC6-CoA; 3-Oxo-OPC6-CoA; OPC4-CoA; trans-2-Enoyl-OPC4-CoA; 3-Oxo-OPC4-CoA; (+)-7-Isojasmonic acid CoA; 2(R)-HPOT; 2(R)-HOT; Heptadecatrienal; Norlinolenic acid; Volicitin; 17-Hydroxylinolenic acid; (3Z)-Hex-3-en-1-yl acetate; 9-Hydroxy-12-oxo-10(E),15(Z)-octadecadienoic acid; 9-Hydroxy-12-oxo-15(Z)-octadecenoic acid

The pathway described above: alpha-Linolenic acid metabolism - Adhaeretor mobilis
KEGG pathway amob00592
Class: Metabolism > Lipid metabolism
